S-adenosylmethioninamine biosynthesis in Arabidopsis lyrata subsp. lyrata

Class: Amine and polyamine biosynthesis. Proteins placed by automatic annotation (unreviewed entries).

Sub-pathway: S-adenosylmethioninamine from S-adenosyl-L-methionine
Step 1 of 1: adenosylmethionine decarboxylase (EC 4.1.1.50). Genes: SAMDC (ARALYDRAFT_477481, D7KZH4), ARALYDRAFT_897930 (D7L5M3), ARALYDRAFT_484313 (D7LQR4), ARALYDRAFT_488776 (D7LYI9), ARALYDRAFT_488445 (D7M7I0)
  S-adenosyl-L-methionine + H(+) = S-adenosyl 3-(methylsulfanyl)propylamine + CO2 [RHEA:15981]

Not placed at a step:
Other members. Genes: ARALYDRAFT_314242 (D7KC12)
